Organism: Photorhabdus hindustanensis. Proteins placed by automatic annotation (unreviewed entries).

Sub-pathway: FAD from FMN
Step 1 of 1: FAD synthase (EC 2.7.7.2); riboflavin kinase (EC 2.7.1.26). Genes: C6H66_07430 (A0A2S8Q4D8)
  FMN + ATP + H(+) = FAD + diphosphate [RHEA:17237]
  riboflavin + ATP = FMN + ADP + H(+) [RHEA:14357]

Pathway: FAD biosynthesis (cofactor biosynthesis) in Photorhabdus hindustanensis.
